Isopentenyl diphosphate biosynthesis via DXP pathway in Schumannella luteola

Class: Isoprenoid biosynthesis. Proteins placed by automatic annotation (unreviewed entries).

Sub-pathway: isopentenyl diphosphate from 1-deoxy-D-xylulose 5-phosphate
Step 1 of 6: 1-deoxy-D-xylulose-5-phosphate reductoisomerase (EC 1.1.1.267). Genes: dxr (BJ979_002320, A0A852YEG5)
  2-C-methyl-D-erythritol 4-phosphate + NADP(+) = 1-deoxy-D-xylulose 5-phosphate + NADPH + H(+) [RHEA:13717]
Step 3 of 6: 4-(cytidine 5'-diphospho)-2-C-methyl-D-erythritol kinase (EC 2.7.1.148). Genes: ispE (BJ979_001937, A0A852YDT1)
  4-CDP-2-C-methyl-D-erythritol + ATP = 4-CDP-2-C-methyl-D-erythritol 2-phosphate + ADP + H(+) [RHEA:18437]
Step 4 of 6: 2-C-methyl-D-erythritol 2,4-cyclodiphosphate synthase (EC 4.6.1.12); 2-C-methyl-D-erythritol 4-phosphate cytidylyltransferase (EC 2.7.7.60). Genes: ispDF (BJ979_001764, A0A852YJ33)
  4-CDP-2-C-methyl-D-erythritol 2-phosphate = 2-C-methyl-D-erythritol 2,4-cyclic diphosphate + CMP [RHEA:23864]
  2-C-methyl-D-erythritol 4-phosphate + CTP + H(+) = 4-CDP-2-C-methyl-D-erythritol + diphosphate [RHEA:13429]
Step 5 of 6: (E)-4-hydroxy-3-methylbut-2-enyl-diphosphate synthase (flavodoxin) (EC 1.17.7.3). Genes: ispG (BJ979_002322, A0A852Y9Q6)
  (2E)-4-hydroxy-3-methylbut-2-enyl diphosphate + oxidized [flavodoxin] + H2O + 2 H(+) = 2-C-methyl-D-erythritol 2,4-cyclic diphosphate + reduced [flavodoxin] [RHEA:43604]
Step 6 of 6: 4-hydroxy-3-methylbut-2-enyl diphosphate reductase (EC 1.17.7.4). Genes: ispH (BJ979_002061, A0A852YQE2)
  isopentenyl diphosphate + 2 oxidized [2Fe-2S]-[ferredoxin] + H2O = (2E)-4-hydroxy-3-methylbut-2-enyl diphosphate + 2 reduced [2Fe-2S]-[ferredoxin] + 2 H(+) [RHEA:24488]
  dimethylallyl diphosphate + 2 oxidized [2Fe-2S]-[ferredoxin] + H2O = (2E)-4-hydroxy-3-methylbut-2-enyl diphosphate + 2 reduced [2Fe-2S]-[ferredoxin] + 2 H(+) [RHEA:24825]
